Organism: Cucumis sativus L.
Source: MapMan bin assignment (PLAZA 5.0)

Genes assigned to this bin (2):
- CsaV3_2G011210
- CsaV3_7G024760

MapMan bin: Protein homeostasis > protein quality control > plastidial Hsp70 chaperone system > chaperone (cpHsc70)
Identifier: 19.1.4.1
Parent bin: Protein homeostasis > protein quality control > plastidial Hsp70 chaperone system
